Target: CDC14A
Organism: Homo sapiens
Evidence: text mining, prediction, high-throughput screens or automatic expansion of pathway diagrams; not curated as such by hand
Identifier: Q9UNH5
Protein name: Dual specificity protein phosphatase CDC14A

Text-mined or predicted regulation:
- PLK1 (Serine/threonine-protein kinase PLK1) acts on CDC14A [RLIMS-P; PMID 19390576]
- KDM5B (Lysine-specific demethylase 5B) induces transcription of CDC14A [IntAct, DoRothEA confidence D; PMID 24937458]
- Transcription factors without a cited paper, each regulates transcription of CDC14A: ARID2, CREM, CXXC4, FOXK2, GFI1B, HMBOX1, HMGN3, IKZF1, MEIS2, PKNOX1, RELB, ZNF318 [ReMap, DoRothEA confidence D]; CEBPA, CTCF, E2F4, EGR1, ETS1, FOS, FOXA1, GATA2, GATA3, HNF4A, MITF, PRDM14, SPI1, STAT1, TAL1, TFAP2C [PAZAR, DoRothEA confidence D]; CEBPB [ENCODE-distal]; ESR1 [ENCODE-proximal]; RUNX1 [HOCOMOCO, JASPAR, PAZAR, DoRothEA confidence C]; TP53 [RegNetwork, TRED, DoRothEA confidence D]; ZNF263 [HOCOMOCO, PAZAR, DoRothEA confidence C]
- Phosphorylation at Ser363 by PLK1 [RLIMS-P; PMID 19390576]